Organism: Anaerobacillus isosaccharinicus. Proteins placed by automatic annotation (unreviewed entries).

Sub-pathway: 1,4-dihydroxy-2-naphthoate from chorismate
Step 4 of 7: o-succinylbenzoate synthase (EC 4.2.1.113). Genes: menC (AWH56_021310, A0A1S2LZZ1)
  (1R,6R)-6-hydroxy-2-succinyl-cyclohexa-2,4-diene-1-carboxylate = 2-succinylbenzoate + H2O [RHEA:10196]

Pathway: 1,4-dihydroxy-2-naphthoate biosynthesis (quinol/quinone metabolism) in Anaerobacillus isosaccharinicus.
